Pyrimidine salvage in Occultella kanbiaonis HY044

Genome GCF_009708215.1 (Actinomycetota); 10 of 11 orthologous groups present.

- Cdd, Cytidine deaminase (COG0295; EC 3.5.4.5): GKS42_RS06200 (WP_290368046.1, 138 aa), GKS42_RS15375 (WP_154794626.1, 236 aa)
  (1) cytidine + H2O + H(+) = uridine + NH4(+). (2) 2'-deoxycytidine + H2O + H(+) = 2'-deoxyuridine + NH4(+)
- SsnA, Cytosine deaminase (COG0402; EC 3.5.4.1): GKS42_RS03095 (WP_154792517.1, 398 aa), GKS42_RS04435 (WP_154792750.1, 437 aa), GKS42_RS04480 (WP_154792758.1, 481 aa), GKS42_RS11885 (WP_154794011.1, 440 aa), GKS42_RS11905 (WP_154794015.1, 413 aa), GKS42_RS17470 (WP_154794987.1, 455 aa), GKS42_RS26350 (WP_232848054.1, 184 aa)
  cytosine + H2O + H(+) = uracil + NH4(+)
- Upp, Uracil phosphoribosyltransferase (COG0035; EC 2.4.2.9): GKS42_RS04600 (WP_154792781.1, 212 aa)
  UMP + diphosphate = 5-phospho-alpha-D-ribose 1-diphosphate + uracil
- PyrR, Uracil phosphoribosyltransferase (COG2065; EC 2.4.2.9): GKS42_RS13185 (WP_232847647.1, 185 aa)
  UMP + diphosphate = 5-phospho-alpha-D-ribose 1-diphosphate + uracil
- Udk, Uridine kinase (COG0572; EC 2.7.1.48): GKS42_RS08570 (WP_154793440.1, 194 aa), GKS42_RS10315 (WP_154793743.1, 196 aa), GKS42_RS19285 (WP_154795297.1, 222 aa), GKS42_RS22525 (WP_154795861.1, 222 aa)
  (1) uridine + ATP = UMP + ADP + H(+). (2) cytidine + ATP = CMP + ADP + H(+)
- DeoA, Thymidine phosphorylase (COG0213; EC 2.4.2.4): GKS42_RS06210 (WP_154793050.1, 431 aa)
  thymidine + phosphate = 2-deoxy-alpha-D-ribose 1-phosphate + thymine
- NrdB, Ribonucleotide reductase beta subunit (COG0208; EC 1.17.4.1): GKS42_RS00395 (WP_154792032.1, 324 aa)
  a 2'-deoxyribonucleoside 5'-diphosphate + [thioredoxin]-disulfide + H2O = a ribonucleoside 5'-diphosphate + [thioredoxin]-dithiol
- NrdA, Ribonucleotide reductase alpha subunit (COG0209; EC 1.17.4.1): GKS42_RS00390 (WP_154792031.1, 711 aa)
  a 2'-deoxyribonucleoside 5'-diphosphate + [thioredoxin]-disulfide + H2O = a ribonucleoside 5'-diphosphate + [thioredoxin]-dithiol
- Tdk, Thymidine kinase (COG1435; EC 2.7.1.21): GKS42_RS10105 (WP_154793704.1, 199 aa), GKS42_RS13790 (WP_154794342.1, 215 aa)
  thymidine + ATP = dTMP + ADP + H(+)
- URH1, Pyrimidine-specific ribonucleoside hydrolase (COG1957; EC 3.2.2.8): GKS42_RS03115 (WP_154792520.1, 303 aa), GKS42_RS06145 (WP_154793040.1, 316 aa), GKS42_RS19775 (WP_154795380.1, 328 aa)
  a pyrimidine ribonucleoside + H2O = a pyrimidine nucleobase + D-ribose
Not found in this genome: Udp (COG2820)
